# Brast05G039800 targets

Organism: Brachypodium stacei
Source: PlantRegMap
Method: promoter motif matches that lie in conserved elements or pass the FunTFBS conservation filter

Targets with a functional binding site (FunTFBS) (688):
Brast01G001300, Brast01G004600, Brast01G023900, Brast01G024700, Brast01G027600, Brast01G027700, Brast01G028000, Brast01G033000, Brast01G038700, Brast01G039400, Brast01G039700, Brast01G040100, Brast01G045500, Brast01G051100, Brast01G051800, Brast01G058900, Brast01G061600, Brast01G066400, Brast01G070600, Brast01G073400, Brast01G084900, Brast01G086600, Brast01G088700, Brast01G109400, Brast01G118000,
Brast01G120200, Brast01G121300, Brast01G138000, Brast01G140800, Brast01G140900, Brast01G154600, Brast01G157800, Brast01G168100, Brast01G169200, Brast01G173100, Brast01G178500, Brast01G180300, Brast01G181900, Brast01G182100, Brast01G183600, Brast01G188700, Brast01G190900, Brast01G191000, Brast01G194500, Brast01G208600, Brast01G209100, Brast01G212600, Brast01G213000, Brast01G213500, Brast01G217700,
Brast01G230300, Brast01G230400, Brast01G232000, Brast01G234000, Brast01G237600, Brast01G238600, Brast01G249200, Brast01G253500, Brast01G268700, Brast01G273700, Brast01G277200, Brast01G279100, Brast01G286300, Brast01G290400, Brast01G297200, Brast01G304200, Brast01G311500, Brast01G311600, Brast01G314000, Brast01G324900, Brast01G333500, Brast01G339300, Brast01G343200, Brast01G347600, Brast01G350500,
Brast01G351200, Brast01G352000, Brast01G356500, Brast01G359400, Brast01G359600, Brast01G364800, Brast01G366000, Brast01G367600, Brast01G371300, Brast01G371600, Brast01G372100, Brast01G376100, Brast01G376900, Brast01G378800, Brast01G380200, Brast01G382900, Brast01G384800, Brast01G388000, Brast01G399800, Brast01G411000, Brast01G413700, Brast02G000100, Brast02G003200, Brast02G003800, Brast02G009700,
Brast02G013800, Brast02G028600, Brast02G031200, Brast02G033100, Brast02G040700, Brast02G048500, Brast02G049300, Brast02G051000, Brast02G074800, Brast02G075900, Brast02G097500, Brast02G105200, Brast02G105700, Brast02G107100, Brast02G117100, Brast02G120700, Brast02G124400, Brast02G125000, Brast02G129100, Brast02G129800, Brast02G139300, Brast02G139400, Brast02G142400, Brast02G145700, Brast02G148700,
Brast02G149700, Brast02G151100, Brast02G153400, Brast02G154100, Brast02G177300, Brast02G177800, Brast02G187900, Brast02G193500, Brast02G193600, Brast02G201000, Brast02G208200, Brast02G215200, Brast02G222300, Brast02G222800, Brast02G224900, Brast02G225900, Brast02G231100, Brast02G234300, Brast02G235500, Brast02G235900, Brast02G246700, Brast02G253900, Brast02G268600, Brast02G268900, Brast02G278600,
Brast02G278700, Brast02G283000, Brast02G287000, Brast02G287200, Brast02G287300, Brast02G287500, Brast02G288400, Brast02G289200, Brast02G295100, Brast02G297600, Brast02G298300, Brast02G301300, Brast02G306500, Brast02G308300, Brast02G309800, Brast02G317300, Brast02G321500, Brast02G324000, Brast02G325100, Brast02G325200, Brast02G328000, Brast02G330800, Brast02G333100, Brast02G334500, Brast02G339400,
Brast02G341400, Brast02G343000, Brast02G345100, Brast02G347600, Brast02G348500, Brast02G357900, Brast02G366000, Brast02G367900, Brast02G375400, Brast02G379000, Brast02G384000, Brast02G388500, Brast02G389900, Brast02G394600, Brast03G007000, Brast03G014900, Brast03G028600, Brast03G028700, Brast03G029800, Brast03G036200, Brast03G036300, Brast03G037700, Brast03G041000, Brast03G041100, Brast03G043100,
Brast03G044000, Brast03G045500, Brast03G053700, Brast03G058300, Brast03G067000, Brast03G082700, Brast03G097200, Brast03G098200, Brast03G100100, Brast03G104000, Brast03G104300, Brast03G105100, Brast03G110500, Brast03G111500, Brast03G111600, Brast03G117900, Brast03G119200, Brast03G123600, Brast03G124600, Brast03G129100, Brast03G130200, Brast03G136200, Brast03G137800, Brast03G140100, Brast03G142700,
Brast03G143500, Brast03G144300, Brast03G151800, Brast03G153200, Brast03G160100, Brast03G161000, Brast03G185100, Brast03G186100, Brast03G196100, Brast03G198000, Brast03G206300, Brast03G209500, Brast03G215500, Brast03G218400, Brast03G220000, Brast03G220600, Brast03G221000, Brast03G227100, Brast03G241400, Brast03G258700, Brast03G268400, Brast03G281700, Brast03G286100, Brast03G286500, Brast03G290000,
Brast03G290700, Brast03G299100, Brast03G301000, Brast03G301400, Brast03G305500, Brast03G308700, Brast04G001200, Brast04G005400, Brast04G006900, Brast04G007000, Brast04G007600, Brast04G008200, Brast04G010400, Brast04G019400, Brast04G028500, Brast04G034200, Brast04G036200, Brast04G036700, Brast04G049200, Brast04G049300, Brast04G050000, Brast04G050400, Brast04G051000, Brast04G058200, Brast04G070100,
Brast04G086100, Brast04G086900, Brast04G090000, Brast04G090100, Brast04G090200, Brast04G094600, Brast04G096900, Brast04G098900, Brast04G100100, Brast04G101100, Brast04G106900, Brast04G114100, Brast04G116700, Brast04G138700, Brast04G140700, Brast04G143200, Brast04G146500, Brast04G147100, Brast04G149000, Brast04G150200, Brast04G163500, Brast04G170300, Brast04G171200, Brast04G171400, Brast04G172600,
Brast04G174900, Brast04G181800, Brast04G189300, Brast04G190100, Brast04G192900, Brast04G205800, Brast04G207100, Brast04G211700, Brast04G219600, Brast04G226700, Brast04G231500, Brast04G233300, Brast04G241100, Brast04G244400, Brast04G245100, Brast04G255700, Brast04G257200, Brast04G257700, Brast04G259800, Brast04G259900, Brast04G261600, Brast04G275100, Brast04G278000, Brast04G282000, Brast04G284600,
Brast04G285200, Brast04G285800, Brast04G288700, Brast04G290700, Brast04G293400, Brast04G293600, Brast04G293900, Brast04G301100, Brast04G303100, Brast04G305900, Brast04G306000, Brast04G309400, Brast04G313600, Brast04G315300, Brast04G315700, Brast04G319900, Brast04G322400, Brast04G327300, Brast04G328400, Brast04G336100, Brast04G336400, Brast04G336500, Brast04G337600, Brast04G338400, Brast04G342500,
Brast05G003900, Brast05G004900, Brast05G005800, Brast05G013900, Brast05G019600, Brast05G022700, Brast05G025600, Brast05G028100, Brast05G047500, Brast05G048300, Brast05G064100, Brast05G069800, Brast05G071800, Brast05G072500, Brast05G074900, Brast05G075100, Brast05G078500, Brast05G087400, Brast05G089400, Brast05G099200, Brast05G099600, Brast05G102800, Brast05G103000, Brast05G106500, Brast05G114800,
Brast05G117400, Brast05G119000, Brast05G120600, Brast05G121100, Brast05G130300, Brast05G131700, Brast05G168200, Brast05G169500, Brast05G195900, Brast05G214700, Brast05G215000, Brast05G216300, Brast05G230900, Brast05G233800, Brast05G242800, Brast05G242900, Brast05G244600, Brast05G248800, Brast05G251800, Brast05G255100, Brast05G255600, Brast05G257100, Brast05G257800, Brast05G258200, Brast05G260100,
Brast05G261400, Brast05G261500, Brast05G265900, Brast05G271400, Brast05G277400, Brast05G279800, Brast05G281000, Brast05G281300, Brast05G284300, Brast05G284400, Brast05G290300, Brast05G299600, Brast05G301200, Brast06G000800, Brast06G017300, Brast06G017400, Brast06G019700, Brast06G024100, Brast06G026800, Brast06G031200, Brast06G031300, Brast06G032100, Brast06G040300, Brast06G040600, Brast06G048300,
Brast06G050500, Brast06G062600, Brast06G064500, Brast06G074900, Brast06G085700, Brast06G103700, Brast06G106100, Brast06G109700, Brast06G115600, Brast06G119500, Brast06G119800, Brast06G122500, Brast06G125700, Brast06G130400, Brast06G131300, Brast06G136000, Brast06G137500, Brast06G140900, Brast06G142900, Brast06G149500, Brast06G152000, Brast06G162300, Brast06G164100, Brast06G164200, Brast06G175900,
Brast06G183000, Brast06G194800, Brast06G198400, Brast06G201400, Brast06G206700, Brast06G231400, Brast06G231700, Brast06G232700, Brast06G241400, Brast07G008100, Brast07G022500, Brast07G025600, Brast07G029400, Brast07G035900, Brast07G037700, Brast07G038900, Brast07G045400, Brast07G047100, Brast07G050900, Brast07G052700, Brast07G053100, Brast07G058100, Brast07G061900, Brast07G067000, Brast07G073300,
Brast07G085600, Brast07G093000, Brast07G100500, Brast07G105500, Brast07G112800, Brast07G114500, Brast07G116700, Brast07G118600, Brast07G118700, Brast07G122100, Brast07G132500, Brast07G134900, Brast07G139100, Brast07G147500, Brast07G148800, Brast07G151800, Brast07G157300, Brast07G165300, Brast07G165400, Brast07G172400, Brast07G175100, Brast07G178300, Brast07G179600, Brast07G184100, Brast07G192200,
Brast07G204500, Brast07G208600, Brast07G209100, Brast07G213300, Brast07G218000, Brast07G219900, Brast07G221900, Brast07G223200, Brast07G224900, Brast07G225900, Brast07G229100, Brast07G229600, Brast07G232500, Brast07G242200, Brast08G011900, Brast08G013800, Brast08G016200, Brast08G026100, Brast08G027400, Brast08G030800, Brast08G031400, Brast08G032200, Brast08G035000, Brast08G038400, Brast08G045300,
Brast08G046700, Brast08G052800, Brast08G055200, Brast08G064000, Brast08G064500, Brast08G069000, Brast08G072200, Brast08G074000, Brast08G077600, Brast08G081700, Brast08G094100, Brast08G100200, Brast08G101000, Brast08G103200, Brast08G105600, Brast08G119400, Brast08G120400, Brast08G124500, Brast08G124800, Brast08G134200, Brast08G138600, Brast08G162300, Brast08G164600, Brast08G164700, Brast08G167400,
Brast08G167500, Brast08G172900, Brast08G174900, Brast08G178600, Brast08G180100, Brast08G182800, Brast08G183800, Brast08G185900, Brast08G194000, Brast08G200600, Brast08G201300, Brast08G205600, Brast08G210900, Brast08G214000, Brast08G214100, Brast08G217500, Brast08G222500, Brast08G228300, Brast08G231200, Brast08G232200, Brast08G236000, Brast08G236300, Brast08G241600, Brast08G244200, Brast08G246700,
Brast08G250200, Brast09G002200, Brast09G005700, Brast09G006000, Brast09G010000, Brast09G016700, Brast09G020100, Brast09G027300, Brast09G029400, Brast09G032700, Brast09G034600, Brast09G036600, Brast09G056000, Brast09G063900, Brast09G064900, Brast09G073300, Brast09G078400, Brast09G078800, Brast09G083500, Brast09G083800, Brast09G090400, Brast09G092000, Brast09G094600, Brast09G095800, Brast09G114500,
Brast09G118900, Brast09G121700, Brast09G127200, Brast09G136800, Brast09G145100, Brast09G151200, Brast09G153000, Brast09G164600, Brast09G173200, Brast09G173900, Brast09G179100, Brast09G185000, Brast09G187800, Brast09G199400, Brast09G200800, Brast09G204600, Brast09G208400, Brast09G208900, Brast09G211100, Brast09G222400, Brast09G222600, Brast09G224000, Brast09G232700, Brast09G232800, Brast09G238400,
Brast09G241900, Brast09G244500, Brast09G249900, Brast09G256900, Brast09G258200, Brast09G260100, Brast09G261600, Brast09G270800, Brast09G271000, Brast10G003800, Brast10G009800, Brast10G016100, Brast10G016900, Brast10G020400, Brast10G025400, Brast10G028100, Brast10G028800, Brast10G036400, Brast10G043900, Brast10G044200, Brast10G047000, Brast10G047500, Brast10G048700, Brast10G050100, Brast10G052700,
Brast10G052900, Brast10G055900, Brast10G057000, Brast10G067100, Brast10G076900, Brast10G077300, Brast10G078000, Brast10G080400, Brast10G083800, Brast10G083900, Brast10G085400, Brast10G088600, Brast10G089500, Brast10G091200, Brast10G101700, Brast10G109000, Brast10G116100, Brast10G127700, Brast10G127800, Brast10G128400, Brast10G132900, Brast10G138000, Brast10G143900, Brast10G149600, Brast10G155300,
Brast10G158600, Brast10G159000, Brast10G161200, Brast10G161500, Brast10G173900, Brast10G178000, Brast10G178100, Brast10G187700, Brast10G189600, Brast10G196300, Brast10G200000, Brast10G200100, Brast10G200400

Targets with a motif in a conserved element (357):
Brast01G008800, Brast01G019700, Brast01G035800, Brast01G035900, Brast01G037200, Brast01G046700, Brast01G047100, Brast01G051200, Brast01G053800, Brast01G059800, Brast01G061200, Brast01G062600, Brast01G064800, Brast01G067100, Brast01G067500, Brast01G069300, Brast01G070800, Brast01G071700, Brast01G092400, Brast01G101200, Brast01G101900, Brast01G115600, Brast01G136600, Brast01G142300, Brast01G146900,
Brast01G148900, Brast01G155300, Brast01G157900, Brast01G165500, Brast01G170300, Brast01G171400, Brast01G185100, Brast01G196200, Brast01G200800, Brast01G205500, Brast01G210400, Brast01G229900, Brast01G240700, Brast01G241100, Brast01G251000, Brast01G255200, Brast01G255900, Brast01G258900, Brast01G260600, Brast01G265500, Brast01G280300, Brast01G298100, Brast01G302400, Brast01G310300, Brast01G311300,
Brast01G311400, Brast01G313500, Brast01G337300, Brast01G338300, Brast01G340000, Brast01G341300, Brast01G343400, Brast01G344800, Brast01G351100, Brast01G352500, Brast01G354500, Brast01G355300, Brast01G357100, Brast01G359500, Brast01G374400, Brast01G380300, Brast01G393000, Brast01G393300, Brast01G394400, Brast01G399100, Brast01G401600, Brast01G403400, Brast02G003400, Brast02G007400, Brast02G019400,
Brast02G021600, Brast02G045000, Brast02G046400, Brast02G047800, Brast02G062100, Brast02G071300, Brast02G071500, Brast02G096100, Brast02G098900, Brast02G101600, Brast02G103600, Brast02G104700, Brast02G104900, Brast02G105000, Brast02G105400, Brast02G108400, Brast02G109300, Brast02G110200, Brast02G111400, Brast02G114500, Brast02G115900, Brast02G125600, Brast02G131500, Brast02G135700, Brast02G153900,
Brast02G157000, Brast02G161100, Brast02G162900, Brast02G169700, Brast02G171700, Brast02G174100, Brast02G177200, Brast02G199900, Brast02G259100, Brast02G259300, Brast02G266200, Brast02G276600, Brast02G287700, Brast02G293100, Brast02G301900, Brast02G313000, Brast02G317800, Brast02G318400, Brast02G344500, Brast02G345300, Brast02G348800, Brast02G355600, Brast02G371900, Brast02G373300, Brast02G373500,
Brast02G375000, Brast02G378500, Brast02G379600, Brast02G380400, Brast02G381500, Brast02G391800, Brast02G394000, Brast03G017200, Brast03G033800, Brast03G035300, Brast03G052800, Brast03G068700, Brast03G074800, Brast03G079400, Brast03G096400, Brast03G117500, Brast03G124500, Brast03G125500, Brast03G125600, Brast03G133800, Brast03G150300, Brast03G152400, Brast03G162600, Brast03G164400, Brast03G171100,
Brast03G182500, Brast03G190300, Brast03G198100, Brast03G212600, Brast03G232600, Brast03G257300, Brast03G266400, Brast03G282600, Brast03G298000, Brast03G298100, Brast03G304300, Brast04G009600, Brast04G011000, Brast04G012600, Brast04G015500, Brast04G016500, Brast04G017400, Brast04G020200, Brast04G028000, Brast04G029900, Brast04G042100, Brast04G043600, Brast04G045500, Brast04G050600, Brast04G050700,
Brast04G053600, Brast04G055300, Brast04G057300, Brast04G059200, Brast04G060800, Brast04G066000, Brast04G093800, Brast04G094200, Brast04G100800, Brast04G117700, Brast04G121700, Brast04G126200, Brast04G127200, Brast04G135000, Brast04G137000, Brast04G140500, Brast04G147800, Brast04G153500, Brast04G158200, Brast04G165400, Brast04G187100, Brast04G189400, Brast04G192500, Brast04G210200, Brast04G229500,
Brast04G233900, Brast04G245800, Brast04G254000, Brast04G256500, Brast04G265000, Brast04G269500, Brast04G278600, Brast04G287700, Brast04G300400, Brast04G304300, Brast04G318500, Brast04G322000, Brast04G322100, Brast04G322300, Brast04G325500, Brast04G325900, Brast04G326300, Brast04G328800, Brast04G330000, Brast05G018500, Brast05G025100, Brast05G030100, Brast05G048900, Brast05G057900, Brast05G062100,
Brast05G064500, Brast05G065300, Brast05G065600, Brast05G092900, Brast05G104200, Brast05G117900, Brast05G120700, Brast05G125500, Brast05G131800, Brast05G138000, Brast05G138800, Brast05G140400, Brast05G145800, Brast05G158800, Brast05G160700, Brast05G162100, Brast05G165100, Brast05G169600, Brast05G171100, Brast05G179800, Brast05G179900, Brast05G199000, Brast05G207900, Brast05G208100, Brast05G211000,
Brast05G216000, Brast05G232400, Brast05G257200, Brast05G289600, Brast06G014100, Brast06G028000, Brast06G037800, Brast06G053400, Brast06G063300, Brast06G082200, Brast06G084300, Brast06G111000, Brast06G124900, Brast06G127800, Brast06G150100, Brast06G151300, Brast06G206900, Brast06G214200, Brast06G218300, Brast06G222200, Brast06G223900, Brast06G233500, Brast06G235100, Brast06G236900, Brast06G244700,
Brast06G247500, Brast07G004300, Brast07G006600, Brast07G006700, Brast07G023600, Brast07G037000, Brast07G037100, Brast07G056900, Brast07G071000, Brast07G074800, Brast07G075300, Brast07G086200, Brast07G088800, Brast07G095100, Brast07G134200, Brast07G188500, Brast07G194800, Brast07G226100, Brast07G227100, Brast07G227200, Brast07G235700, Brast07G236900, Brast08G005600, Brast08G006300, Brast08G011100,
Brast08G015500, Brast08G022600, Brast08G023100, Brast08G045800, Brast08G066000, Brast08G070200, Brast08G073300, Brast08G089400, Brast08G095300, Brast08G096100, Brast08G104700, Brast08G114000, Brast08G135600, Brast08G167800, Brast08G171600, Brast08G189200, Brast08G191600, Brast08G191900, Brast08G200000, Brast08G222000, Brast09G040900, Brast09G041700, Brast09G059900, Brast09G092600, Brast09G102700,
Brast09G132900, Brast09G133000, Brast09G136100, Brast09G143300, Brast09G157200, Brast09G170800, Brast09G174500, Brast09G181000, Brast09G207700, Brast09G212300, Brast09G212400, Brast09G240900, Brast09G243600, Brast10G012300, Brast10G021100, Brast10G025500, Brast10G025700, Brast10G029900, Brast10G034500, Brast10G035900, Brast10G041100, Brast10G042500, Brast10G096000, Brast10G097000, Brast10G100300,
Brast10G115400, Brast10G153900, Brast10G159800, Brast10G172100, Brast10G192100, Brast10G196600, Brast10G199700
